MapMan bin: Protein biosynthesis > organelle machinery > mitochondrial ribosome > large ribosomal subunit proteome > component mtRPL27
Species: Oryza sativa ssp. japonica
Database: MapMan bin assignment (PLAZA 5.0)
Identifier: 17.7.1.1.24
Parent bin: Protein biosynthesis > organelle machinery > mitochondrial ribosome > large ribosomal subunit proteome

Genes assigned to this bin (3):
- LOC4335476 (uncharacterized LOC4335476)
- LOC4345523 (uncharacterized LOC4345523)
- LOC9271228 (uncharacterized LOC9271228)
